Citrate cycle (TCA cycle) - Mariniplasma anaerobium
KEGG pathway manr00020
Organism: Mariniplasma anaerobium (Prokaryotes > Bacteria > Mycoplasmatota > Mariniplasma)
Projected from a reference pathway through KEGG orthologs, so not all of it need apply to this organism.
Class: Metabolism > Carbohydrate metabolism

The citrate cycle (TCA cycle, Krebs cycle) is an important aerobic pathway for the final steps of the oxidation of carbohydrates and fatty acids. The cycle starts with acetyl-CoA, the activated form of acetate, derived from glycolysis and pyruvate oxidation for carbohydrates and from beta oxidation of fatty acids. The two-carbon acetyl group in acetyl-CoA is transferred to the four-carbon compound of oxaloacetate to form the six-carbon compound of citrate. In a series of reactions two carbons in citrate are oxidized to CO2 and the reaction pathway supplies NADH for use in the oxidative phosphorylation and other metabolic processes. The pathway also supplies important precursor metabolites including 2-oxoglutarate. At the end of the cycle the remaining four-carbon part is transformed back to oxaloacetate. According to the genome sequence data, many organisms seem to lack genes for the full cycle, but contain genes for specific segments.

Pyruvate oxidation, pyruvate => acetyl-CoA (module M00307, complete in this genome):
1) Pyruvate + Thiamin diphosphate => 2-(alpha-Hydroxyethyl)thiamine diphosphate. Pyruvate + Thiamin diphosphate <=> 2-(alpha-Hydroxyethyl)thiamine diphosphate + CO2 (R00014, EC 1.2.4.1). Catalysed by pyruvate dehydrogenase E1 component subunit alpha: pdhA (MPAN_016500); pyruvate dehydrogenase E1 component subunit beta: MPAN_016490.
2) 2-(alpha-Hydroxyethyl)thiamine diphosphate + Enzyme N6-(lipoyl)lysine <=> [Dihydrolipoyllysine-residue acetyltransferase] S-acetyldihydrolipoyllysine + Thiamin diphosphate (R03270, EC 1.2.4.1). Catalysed by pyruvate dehydrogenase E1 component subunit alpha: pdhA; pyruvate dehydrogenase E1 component subunit beta: MPAN_016490.
3) [Dihydrolipoyllysine-residue acetyltransferase] S-acetyldihydrolipoyllysine <=> Acetyl-CoA + Enzyme N6-(dihydrolipoyl)lysine. Acetyl-CoA + Enzyme N6-(dihydrolipoyl)lysine <=> CoA + [Dihydrolipoyllysine-residue acetyltransferase] S-acetyldihydrolipoyllysine (R02569, EC 2.3.1.12). Catalysed by pyruvate dehydrogenase E2 component (dihydrolipoyllysine-residue acetyltransferase): pdhC (MPAN_016480).
* Alternative to steps 1-3: Pyruvate => Acetyl-CoA. Pyruvate + CoA + NAD+ <=> Acetyl-CoA + CO2 + NADH + H+ (R00209, EC 1.2.1.104). Catalysed by pyruvate dehydrogenase E1 component subunit alpha: pdhA; pyruvate dehydrogenase E1 component subunit beta: MPAN_016490; dihydrolipoyl dehydrogenase: MPAN_016470; pyruvate dehydrogenase E2 component (dihydrolipoyllysine-residue acetyltransferase): pdhC. Alternatively: 2 Reduced ferredoxin + Acetyl-CoA + CO2 + 2 H+ <=> 2 Oxidized ferredoxin + Pyruvate + CoA (R01196, EC 1.2.7.1, 1.2.7.11). Catalysed by 2-oxoglutarate/2-oxoacid ferredoxin oxidoreductase subunit alpha: MPAN_013630; 2-oxoglutarate/2-oxoacid ferredoxin oxidoreductase subunit beta: MPAN_013620; pyruvate-ferredoxin/flavodoxin oxidoreductase: MPAN_014820. Alternatively: Pyruvate + CoA + Oxidized flavodoxin <=> Acetyl-CoA + CO2 + Reduced flavodoxin (R10866, EC 1.2.8.1). Catalysed by pyruvate-ferredoxin/flavodoxin oxidoreductase: MPAN_014820.
4) Enzyme N6-(dihydrolipoyl)lysine <=> Enzyme N6-(lipoyl)lysine. Enzyme N6-(dihydrolipoyl)lysine + NAD+ <=> Enzyme N6-(lipoyl)lysine + NADH + H+ (R07618, EC 1.8.1.4). Catalysed by dihydrolipoyl dehydrogenase: MPAN_016470.

Further reactions:
* 2-Oxoglutarate <=> Succinyl-CoA. 2 Reduced ferredoxin + Succinyl-CoA + CO2 + 2 H+ <=> 2 Oxidized ferredoxin + 2-Oxoglutarate + CoA (R01197, EC 1.2.7.11, 1.2.7.3). Catalysed by 2-oxoglutarate/2-oxoacid ferredoxin oxidoreductase subunit alpha: MPAN_013630; 2-oxoglutarate/2-oxoacid ferredoxin oxidoreductase subunit beta: MPAN_013620; 2-oxoglutarate ferredoxin oxidoreductase subunit delta: MPAN_013640; 2-oxoglutarate ferredoxin oxidoreductase subunit gamma: MPAN_013610.
* Fumarate <=> (S)-Malate. (S)-Malate <=> Fumarate + H2O (R01082, EC 4.2.1.2). Catalysed by fumarate hydratase subunit alpha: MPAN_001610; fumarate hydratase subunit beta: fumA' (MPAN_001620).
* Oxaloacetate => Phosphoenolpyruvate. GTP + Oxaloacetate <=> GDP + Phosphoenolpyruvate + CO2 (R00431, EC 4.1.1.32). Catalysed by phosphoenolpyruvate carboxykinase (GTP): pckG (MPAN_011460).
* Oxaloacetate => Phosphoenolpyruvate. ITP + Oxaloacetate <=> IDP + Phosphoenolpyruvate + CO2 (R00726, EC 4.1.1.32). Catalysed by phosphoenolpyruvate carboxykinase (GTP): pckG.

Compounds on the reference map, across all species:
Pyruvate; Acetyl-CoA; 2-Oxoglutarate; Oxaloacetate; Succinate; Thiamin diphosphate; Phosphoenolpyruvate; Succinyl-CoA; Fumarate; (S)-Malate; Citrate; Isocitrate; cis-Aconitate; 2-(alpha-Hydroxyethyl)thiamine diphosphate; Oxalosuccinate; 3-Carboxy-1-hydroxypropyl-ThPP; Enzyme N6-(lipoyl)lysine; Enzyme N6-(dihydrolipoyl)lysine; [Dihydrolipoyllysine-residue succinyltransferase] S-succinyldihydrolipoyllysine; [Dihydrolipoyllysine-residue acetyltransferase] S-acetyldihydrolipoyllysine

Modules complete in this genome:
* Pyruvate oxidation, pyruvate => acetyl-CoA (M00307)

Related pathways:
* Glycolysis / Gluconeogenesis; Ascorbate and aldarate metabolism; Fatty acid biosynthesis; Fatty acid degradation; Oxidative phosphorylation; Arginine biosynthesis; Alanine, aspartate and glutamate metabolism; Valine, leucine and isoleucine degradation; D-Amino acid metabolism; Glyoxylate and dicarboxylate metabolism
